# Pyrimidine metabolism - Mycoplasma struthionis
KEGG pathway mstr00240
Organism: Mycoplasma struthionis (Prokaryotes > Bacteria > Mycoplasmatota > Mycoplasma)
Derived from the reference map by orthology, which does not show that the pathway is active here.
Only part of this genome's gene assignments is listed here.
Class: Metabolism > Nucleotide metabolism

[Reactions]
- dTMP => dTDP. ATP + dTMP <=> ADP + dTDP (R02094, EC 2.7.4.9). Catalysed by dTMP kinase: tmk (EGN60_03155).
- dUMP => dUDP. ATP + dUMP <=> ADP + dUDP (R02098, EC 2.7.4.9). Catalysed by dTMP kinase: tmk.
- CMP <=> CDP. ATP + CMP <=> ADP + CDP (R00512, EC 2.7.4.25). Catalysed by CMP/dCMP kinase: cmk (EGN60_02410).
- dCMP <=> dCDP. ATP + dCMP <=> ADP + dCDP (R01665, EC 2.7.4.25). Catalysed by CMP/dCMP kinase: cmk.
